# Oxidative phosphorylation - Gemmata massiliana
KEGG pathway gms00190
Organism: Gemmata massiliana (Prokaryotes > Bacteria > Planctomycetota > Gemmata)
Projected from a reference pathway through KEGG orthologs, so not all of it need apply to this organism.
Class: Metabolism > Energy metabolism

Reactions
  Succinate + Quinone => Fumarate + Hydroquinone. Quinone + Succinate <=> Hydroquinone + Fumarate (R02164, EC 1.3.5.1). Catalysed by succinate dehydrogenase flavoprotein subunit: SOIL9_13680, SOIL9_14190; succinate dehydrogenase iron-sulfur subunit: SOIL9_13670, SOIL9_47000; succinate dehydrogenase cytochrome b subunit: SOIL9_14180.
  Ubiquinone + NADH + H+ => Ubiquinol + NAD+. Ubiquinone + NADH + H+ + 4 H+ <=> Ubiquinol + NAD+ + 4 H+ (R11945, EC 7.1.1.2). Catalysed by NADH-quinone oxidoreductase subunit A: SOIL9_33180, SOIL9_63170; NADH-quinone oxidoreductase subunit B: SOIL9_33170, SOIL9_63180; NADH-quinone oxidoreductase subunit C: SOIL9_33160, SOIL9_63190; NADH-quinone oxidoreductase subunit D: SOIL9_33150, SOIL9_63220; NADH-quinone oxidoreductase subunit E: SOIL9_33140; NADH-quinone oxidoreductase subunit F: SOIL9_33130; NADH-quinone oxidoreductase subunit G: SOIL9_33110; NADH-quinone oxidoreductase subunit H: SOIL9_18320, SOIL9_33100; NADH-quinone oxidoreductase subunit I: SOIL9_33090, SOIL9_63160; NADH-quinone oxidoreductase subunit J: SOIL9_18290; NADH-quinone oxidoreductase subunit K: SOIL9_18280, SOIL9_33070; NADH-quinone oxidoreductase subunit L: SOIL9_18270, SOIL9_19630, SOIL9_33060; NADH-quinone oxidoreductase subunit M: SOIL9_18260, SOIL9_19620, SOIL9_33050; NADH-quinone oxidoreductase subunit N: SOIL9_02800, SOIL9_33040.

Other genes on the map
  SOIL9_54030: fad-dependent pyridine nucleotide-disulfide oxidoreductase : FAD-dependent pyridine nucleotide-disulphide oxidoreductase OS=Solibacter usitatus (strain Ellin6076) GN=Acid_3971 PE=4 SV=1: Pyr_redox_2: Pyr_redox: Pyr_redox [K03885; EC 1.6.5.9]
  SOIL9_53560: protoheme ix farnesyltransferase : Protoheme IX farnesyltransferase OS=Solibacter usitatus (strain Ellin6076) GN=ctaB PE=3 SV=1: UbiA [K02257; EC 2.5.1.141]
  SOIL9_53590: caa -type subunit iv : Caa(3)-type oxidase subunit IV OS=Marinobacter nanhaiticus D15-8W GN=J057_16645 PE=4 SV=1: COX4_pro [K02277; EC 7.1.1.9]
  SOIL9_53600: cytochrome c oxidase subunit iii : Cytochrome c oxidase subunit III OS=Rhodothermus marinus SG0.5JP17-172 GN=Rhom172_0214 PE=3 SV=1: COX3: COX3 [K02276; EC 7.1.1.9]
  SOIL9_53610: cytochrome c oxidase subunit i : Cytochrome c oxidase, subunit I OS=Thermobaculum terrenum (strain ATCC BAA-798 / YNP1) GN=Tter_1587 PE=3 SV=1: COX1 [K02274; EC 7.1.1.9]
  SOIL9_30500: cytochrome b561 : Marine sediment metagenome DNA, contig: S01H1_S22417 OS=marine sediment metagenome GN=S01H1_57056 PE=4 SV=1: Cytochrome_CBB3 [K02275; EC 7.1.1.9]
  SOIL9_53620: cytochrome b561 : Cytochrome c oxidase, subunit II OS=Chloracidobacterium thermophilum (strain B) GN=Cabther_B0234 PE=4 SV=1: COX2: Cytochrom_C [K02275; EC 7.1.1.9]
  SOIL9_53570: Cytochrome oxidase assembly OS=Planctomyces brasiliensis (strain ATCC 49424 / DSM 5305 / JCM 21570 / NBRC 103401 / IFAM 1448) GN=Plabr_2264 PE=4 SV=1: COX15-CtaA: COX15-CtaA [K02259; EC 1.17.99.9]
  SOIL9_65610: membrane protein : Cytochrome-c oxidase OS=Isosphaera pallida (strain ATCC 43644 / DSM 9630 / IS1B) GN=Isop_0396 PE=4 SV=1: COX1 [K00404; EC 7.1.1.9]
  SOIL9_65620: cytochrome c oxidase mono-heme subunit : Cytochrome C oxidase mono-heme subunit/FixO OS=Isosphaera pallida (strain ATCC 43644 / DSM 9630 / IS1B) GN=Isop_0397 PE=4 SV=1: FixO [K00405]
  SOIL9_22960: atp synthase subunit alpha : ATP synthase subunit alpha OS=Isosphaera pallida (strain ATCC 43644 / DSM 9630 / IS1B) GN=atpA PE=3 SV=1: ATP-synt_ab_N: ATP-synt_ab: ATP-synt_ab: ATP-synt_ab_C [K02111; EC 7.1.2.2, 7.2.2.1]
  SOIL9_22920: f0f1 atp synthase subunit beta : ATP synthase subunit beta OS=Singulisphaera acidiphila (strain ATCC BAA-1392 / DSM 18658 / VKM B-2454 / MOB10) GN=atpD PE=3 SV=1: ATP-synt_ab_N: ATP-synt_ab: ATP-synt_ab_C [K02112; EC 7.1.2.2, 7.2.2.1]
  SOIL9_22940: atp synthase gamma subunit : ATP synthase gamma chain OS=Singulisphaera acidiphila (strain ATCC BAA-1392 / DSM 18658 / VKM B-2454 / MOB10) GN=atpG PE=3 SV=1: ATP-synt [K02115]
  SOIL9_22970: atp synthase subunit delta : ATP synthase subunit delta OS=Planctomyces limnophilus (strain ATCC 43296 / DSM 3776 / IFAM 1008 / 290) GN=atpH PE=3 SV=1: OSCP [K02113]
  SOIL9_22910: atp synthase epsilon subunit : ATP synthase epsilon chain OS=Rhodopirellula maiorica SM1 GN=atpC PE=3 SV=1: ATP-synt_DE_N [K02114]
  SOIL9_23000: atp synthase subunit a : ATP synthase subunit a OS=Planctomyces limnophilus (strain ATCC 43296 / DSM 3776 / IFAM 1008 / 290) GN=atpB PE=3 SV=1: ATP-synt_A [K02108]
  SOIL9_22980: atp synthase f0 subunit b : ATP synthase subunit b OS=Isosphaera pallida (strain ATCC 43644 / DSM 9630 / IS1B) GN=atpF PE=3 SV=1: ATP-synt_B [K02109]
  SOIL9_22990: atp synthase f0 c subunit : Putative ATP synthase C subunit OS=uncultured bacterium CBNPD1 BAC clone 543 PE=3 SV=1: ATP-synt_C [K02110]
  SOIL9_10480: inorganic diphosphatase : Inorganic pyrophosphatase OS=Rhodopirellula baltica WH47 GN=ppa PE=3 SV=1: Pyrophosphatase [K01507; EC 3.6.1.1]
  SOIL9_58730: polyphosphate kinase : Polyphosphate kinase OS=Methylacidiphilum fumariolicum SolV GN=ppk PE=3 SV=1: PP_kinase_N: PP_kinase: PP_kinase_C [K00937; EC 2.7.4.1]

Modules complete in this genome
  NADH:quinone oxidoreductase, prokaryotes (M00144)
  Cytochrome c oxidase, prokaryotes (M00155)
  F-type ATPase, prokaryotes and chloroplasts (M00157)
